AMP biosynthesis via de novo pathway in Megasphaera vaginalis (ex Srinivasan et al. 2021)

Class: Purine metabolism. Proteins placed by automatic annotation (unreviewed entries).

Sub-pathway: AMP from IMP
Step 1 of 2: adenylosuccinate synthase (EC 6.3.4.4). Genes: purA (HMPREF1250_1805, U7UGZ1)
  IMP + L-aspartate + GTP = N(6)-(1,2-dicarboxyethyl)-AMP + GDP + phosphate + 2 H(+) [RHEA:15753]
Step 2 of 2: adenylosuccinate lyase (EC 4.3.2.2). Genes: purB (HMPREF1250_1448, U7UL37)
  (2S)-2-[5-amino-1-(5-phospho-beta-D-ribosyl)imidazole-4-carboxamido]succinate = 5-amino-1-(5-phospho-beta-D-ribosyl)imidazole-4-carboxamide + fumarate [RHEA:23920]
  N(6)-(1,2-dicarboxyethyl)-AMP = fumarate + AMP [RHEA:16853]
